Carbohydrate-active enzymes of one genome, by CAZy family (locus or protein name [GenBank protein]).
Glycoside Hydrolases (GH) in 204 proteins; GlycosylTransferases (GT) in 109 proteins; Polysaccharide Lyases (PL) in 3 proteins; Carbohydrate Esterases (CE) in 15 proteins; Auxiliary Activitys (AA) in 42 proteins; Carbohydrate-Binding Modules (CBM) in 29 proteins

GH1 (3): ZT3D7_G10672 (fragment) [SMQ55517.1]; ZT3D7_G4973 [SMQ49822.1]; ZT3D7_G10673 (fragment) [SMQ55518.1]
GH2 (8): ZT3D7_G11234 [SMQ56079.1]; ZT3D7_G6408 [SMQ51255.1]; ZT3D7_G1682 [SMQ46536.1]; ZT3D7_G9679 (fragment) [SMQ54524.1]; ZT3D7_G2548 [SMQ47400.1]; ZT3D7_G6570 [SMQ51417.1]; ZT3D7_G6515 [SMQ51362.1]; ZT3D7_G2950 [SMQ47802.1]
GH3 (16): ZT3D7_G11136 [SMQ55981.1]; ZT3D7_G3734 [SMQ48584.1]; ZT3D7_G1867 (fragment) [SMQ46721.1]; ZT3D7_G10822 [SMQ55667.1]; ZT3D7_G7586 [SMQ52433.1]; ZT3D7_G1015 [SMQ45870.1]; ZT3D7_G4347 [SMQ49196.1]; ZT3D7_G5645 [SMQ50492.1]; ZT3D7_G5219 [SMQ50067.1]; ZT3D7_G2851 [SMQ47703.1]; ZT3D7_G4908 [SMQ49757.1]; ZT3D7_G6288 [SMQ51135.1]; ZT3D7_G5229 [SMQ50077.1]; ZT3D7_G7185 [SMQ52032.1]; ZT3D7_G4672 [SMQ49521.1]; ZT3D7_G2193 [SMQ47046.1]
GH5 (10): ZT3D7_G145 [SMQ45001.1]; ZT3D7_G5593 [SMQ50440.1]; ZT3D7_G4474 [SMQ49323.1]; ZT3D7_G7672 [SMQ52519.1]; ZT3D7_G5575 (fragment) [SMQ50422.1]; ZT3D7_G1168 [SMQ46023.1]; ZT3D7_G377 [SMQ45233.1]; ZT3D7_G3218 (fragment) [SMQ48069.1]; ZT3D7_G10310 [SMQ55155.1]; ZT3D7_G5923 [SMQ50770.1]
GH7 (1): ZT3D7_G6090 [SMQ50937.1]
GH10 (2): ZT3D7_G8119 [SMQ52966.1]; ZT3D7_G8120 [SMQ52967.1]
GH11 (1): ZT3D7_G6975 [SMQ51822.1]
GH12 (2): ZT3D7_G5119 [SMQ49967.1]; ZT3D7_G9671 (fragment) [SMQ54516.1]
GH13 (9): ZT3D7_G4042 [SMQ48892.1]; ZT3D7_G528 [SMQ45384.1]; ZT3D7_G1574 [SMQ46428.1]; ZT3D7_G3362 [SMQ48213.1]; ZT3D7_G11379 [SMQ56224.1]; ZT3D7_G9395 [SMQ54240.1]; ZT3D7_G2315 [SMQ47168.1]; ZT3D7_G7413 (fragment) [SMQ52260.1]; ZT3D7_G3692 [SMQ48542.1]
GH13+GH133 (1): ZT3D7_G7816 [SMQ52663.1]
GH13+GT5 (3): ZT3D7_G4043 [SMQ48893.1]; ZT3D7_G6460 [SMQ51307.1]; ZT3D7_G1863 [SMQ46717.1]
GH15+CBM20 (1): ZT3D7_G6456 [SMQ51303.1]
GH16 (14): ZT3D7_G8267 [SMQ53114.1]; ZT3D7_G1641 (fragment) [SMQ46495.1]; ZT3D7_G9677 [SMQ54522.1]; ZT3D7_G5981 [SMQ50828.1]; ZT3D7_G4742 [SMQ49591.1]; ZT3D7_G1095 [SMQ45950.1]; ZT3D7_G6905 [SMQ51752.1]; ZT3D7_G9880 [SMQ54725.1]; ZT3D7_G10647 [SMQ55492.1]; ZT3D7_G10475 [SMQ55320.1]; ZT3D7_G7551 [SMQ52398.1]; ZT3D7_G1640 (fragment) [SMQ46494.1]; ZT3D7_G1136 [SMQ45991.1]; ZT3D7_G3009 [SMQ47861.1]
GH17 (7): ZT3D7_G7334 [SMQ52181.1]; ZT3D7_G4014 [SMQ48864.1]; ZT3D7_G815 [SMQ45670.1]; ZT3D7_G3984 [SMQ48834.1]; ZT3D7_G10234 [SMQ55079.1]; ZT3D7_G6390 [SMQ51237.1]; ZT3D7_G1999 [SMQ46852.1]
GH18 (8): ZT3D7_G8156 [SMQ53003.1]; ZT3D7_G3518 [SMQ48369.1]; ZT3D7_G10144 (fragment) [SMQ54989.1]; ZT3D7_G6406 (fragment) [SMQ51253.1]; ZT3D7_G6656 [SMQ51503.1]; ZT3D7_G10207 [SMQ55052.1]; ZT3D7_G10380 [SMQ55225.1]; ZT3D7_G5052 [SMQ49901.1]
GH20 (1): ZT3D7_G6854 [SMQ51701.1]
GH27+CBM35 (1): ZT3D7_G1026 [SMQ45881.1]
GH28 (2): ZT3D7_G10706 [SMQ55551.1]; ZT3D7_G5874 [SMQ50721.1]
GH29 (1): ZT3D7_G3942 [SMQ48792.1]
GH30 (1): ZT3D7_G4491 [SMQ49340.1]
GH31 (6): ZT3D7_G4768 (fragment) [SMQ49617.1]; ZT3D7_G5613 [SMQ50460.1]; ZT3D7_G9835 [SMQ54680.1]; ZT3D7_G330 [SMQ45186.1]; ZT3D7_G8410 [SMQ53257.1]; ZT3D7_G1816 [SMQ46670.1]
GH31+CBM20+GH31 (1): ZT3D7_G11439 [SMQ56284.1]
GH32 (4): ZT3D7_G3690 (fragment) [SMQ48540.1]; ZT3D7_G4681 (fragment) [SMQ49530.1]; ZT3D7_G10542 [SMQ55387.1]; ZT3D7_G7796 [SMQ52643.1]
GH35 (2): ZT3D7_G10701 [SMQ55546.1]; ZT3D7_G9543 [SMQ54388.1]
GH36 (2): ZT3D7_G5829 [SMQ50676.1]; ZT3D7_G7876 [SMQ52723.1]
GH37 (2): ZT3D7_G10103 [SMQ54948.1]; ZT3D7_G482 [SMQ45338.1]
GH38 (1): ZT3D7_G6046 [SMQ50893.1]
GH39 (1): ZT3D7_G1815 [SMQ46669.1]
GH43 (7): ZT3D7_G6855 [SMQ51702.1]; ZT3D7_G8166 [SMQ53013.1]; ZT3D7_G9214 [SMQ54060.1]; ZT3D7_G1565 [SMQ46419.1]; ZT3D7_G4644 [SMQ49493.1]; ZT3D7_G10225 [SMQ55070.1]; ZT3D7_G10763 [SMQ55608.1]
GH43+CBM91 (1): ZT3D7_G1613 [SMQ46467.1]
GH43+GH43 (1): ZT3D7_G9244 [SMQ54090.1]
GH45 (1): ZT3D7_G10118 [SMQ54963.1]
GH47 (7): ZT3D7_G184 [SMQ45040.1]; ZT3D7_G7419 [SMQ52266.1]; ZT3D7_G7411 [SMQ52258.1]; ZT3D7_G3676 (fragment) [SMQ48526.1]; ZT3D7_G9812 [SMQ54657.1]; ZT3D7_G2369 [SMQ47222.1]; ZT3D7_G9127 [SMQ53973.1]
GH47+GH47 (1): ZT3D7_G10342 [SMQ55187.1]
GH51 (3): ZT3D7_G5366 [SMQ50213.1]; ZT3D7_G10064 [SMQ54909.1]; ZT3D7_G5074 [SMQ49923.1]
GH53 (2): ZT3D7_G11235 [SMQ56080.1]; ZT3D7_G11232 [SMQ56077.1]
GH54 (1): ZT3D7_G4448 [SMQ49297.1]
GH55 (3): ZT3D7_G3385 [SMQ48236.1]; ZT3D7_G1555 [SMQ46409.1]; ZT3D7_G3948 [SMQ48798.1]
GH62 (1): ZT3D7_G3181 [SMQ48032.1]
GH63 (1): ZT3D7_G9925 [SMQ54770.1]
GH64 (3): ZT3D7_G10102 [SMQ54947.1]; ZT3D7_G1750 [SMQ46604.1]; ZT3D7_G8183 [SMQ53030.1]
GH65+CBMnc (1): ZT3D7_G3609 [SMQ48460.1]
GH71 (2): ZT3D7_G6222 [SMQ51069.1]; ZT3D7_G10988 [SMQ55833.1]
GH72 (6): ZT3D7_G3864 (fragment) [SMQ48714.1]; ZT3D7_G1384 (fragment) [SMQ46239.1]; ZT3D7_G9151 [SMQ53997.1]; ZT3D7_G902 [SMQ45757.1]; ZT3D7_G11424 [SMQ56269.1]; ZT3D7_G309 [SMQ45165.1]
GH72+CBM43 (1): ZT3D7_G10582 [SMQ55427.1]
GH75 (1): ZT3D7_G10177 [SMQ55022.1]
GH76 (6): ZT3D7_G4314 [SMQ49163.1]; ZT3D7_G459 [SMQ45315.1]; ZT3D7_G832 [SMQ45687.1]; ZT3D7_G11016 [SMQ55861.1]; ZT3D7_G5635 [SMQ50482.1]; ZT3D7_G7670 (fragment) [SMQ52517.1]
GH78 (2): ZT3D7_G3602 [SMQ48453.1]; ZT3D7_G1758 [SMQ46612.1]
GH79 (4): ZT3D7_G726 [SMQ45582.1]; ZT3D7_G1757 (fragment) [SMQ46611.1]; ZT3D7_G7511 [SMQ52358.1]; ZT3D7_G8050 [SMQ52897.1]
GH81 (1): ZT3D7_G4309 [SMQ49158.1]
GH85 (1): ZT3D7_G3093 [SMQ47945.1]
GH92 (7): ZT3D7_G10858 [SMQ55703.1]; ZT3D7_G8492 [SMQ53339.1]; ZT3D7_G10009 [SMQ54854.1]; ZT3D7_G11399 (fragment) [SMQ56244.1]; ZT3D7_G9181 [SMQ54027.1]; ZT3D7_G3022 [SMQ47874.1]; ZT3D7_G9844 [SMQ54689.1]
GH93 (1): ZT3D7_G8445 [SMQ53292.1]
GH105 (2): ZT3D7_G4411 [SMQ49260.1]; ZT3D7_G10603 [SMQ55448.1]
GH114 (1): ZT3D7_G5650 [SMQ50497.1]
GH115 (1): ZT3D7_G198 [SMQ45054.1]
GH125 (3): ZT3D7_G3139 [SMQ47990.1]; ZT3D7_G9006 [SMQ53852.1]; ZT3D7_G3308 [SMQ48159.1]
GH127 (1): ZT3D7_G10786 [SMQ55631.1]
GH128 (4): ZT3D7_G5003 [SMQ49852.1]; ZT3D7_G6891 [SMQ51738.1]; ZT3D7_G7214 [SMQ52061.1]; ZT3D7_G3555 (fragment) [SMQ48406.1]
GH132 (1): ZT3D7_G975 [SMQ45830.1]
GH142 (1): ZT3D7_G3349 [SMQ48200.1]
GH154 (1): ZT3D7_G4758 (fragment) [SMQ49607.1]
GHnc (8): ZT3D7_G10122 (fragment) [SMQ54967.1]; ZT3D7_G11231 [SMQ56076.1]; ZT3D7_G6897 [SMQ51744.1]; ZT3D7_G10815 [SMQ55660.1]; ZT3D7_G5706 [SMQ50553.1]; ZT3D7_G2903 (fragment) [SMQ47755.1]; ZT3D7_G6552 [SMQ51399.1]; ZT3D7_G2904 (fragment) [SMQ47756.1]
GT1 (5): ZT3D7_G433 [SMQ45289.1]; ZT3D7_G243 [SMQ45099.1]; ZT3D7_G3824 (fragment) [SMQ48674.1]; ZT3D7_G6947 [SMQ51794.1]; ZT3D7_G4888 [SMQ49737.1]
GT2 (15): ZT3D7_G4134 [SMQ48984.1]; ZT3D7_G9995 [SMQ54840.1]; ZT3D7_G3895 [SMQ48745.1]; ZT3D7_G2970 [SMQ47822.1]; ZT3D7_G11275 [SMQ56120.1]; ZT3D7_G252 [SMQ45108.1]; ZT3D7_G475 [SMQ45331.1]; ZT3D7_G2338 (fragment) [SMQ47191.1]; ZT3D7_G2465 [SMQ47318.1]; ZT3D7_G595 [SMQ45451.1]; ZT3D7_G2969 [SMQ47821.1]; ZT3D7_G5117 [SMQ49965.1]; ZT3D7_G6167 [SMQ51014.1]; ZT3D7_G6038 [SMQ50885.1]; ZT3D7_G11502 [SMQ56347.1]
GT3 (1): ZT3D7_G8453 [SMQ53300.1]
GT4 (4): ZT3D7_G10837 [SMQ55682.1]; ZT3D7_G3061 [SMQ47913.1]; ZT3D7_G8853 [SMQ53699.1]; ZT3D7_G8956 [SMQ53802.1]
GT8 (10): ZT3D7_G1094 [SMQ45949.1]; ZT3D7_G6747 [SMQ51594.1]; ZT3D7_G4238 [SMQ49087.1]; ZT3D7_G5885 [SMQ50732.1]; ZT3D7_G1827 [SMQ46681.1]; ZT3D7_G9083 [SMQ53929.1]; ZT3D7_G7734 (fragment) [SMQ52581.1]; ZT3D7_G11315 [SMQ56160.1]; ZT3D7_G7492 [SMQ52339.1]; ZT3D7_G1923 [SMQ46777.1]
GT15 (3): ZT3D7_G9062 [SMQ53908.1]; ZT3D7_G8872 [SMQ53718.1]; ZT3D7_G3267 [SMQ48118.1]
GT17 (1): ZT3D7_G9474 [SMQ54319.1]
GT20 (3): ZT3D7_G7448 [SMQ52295.1]; ZT3D7_G6580 [SMQ51427.1]; ZT3D7_G7233 [SMQ52080.1]
GT21 (1): ZT3D7_G8741 [SMQ53587.1]
GT22 (4): ZT3D7_G6790 [SMQ51637.1]; ZT3D7_G10853 [SMQ55698.1]; ZT3D7_G5965 [SMQ50812.1]; ZT3D7_G8507 [SMQ53354.1]
GT24 (1): ZT3D7_G7098 [SMQ51945.1]
GT31 (2): ZT3D7_G1654 [SMQ46508.1]; ZT3D7_G10041 [SMQ54886.1]
GT32 (7): ZT3D7_G10586 (fragment) [SMQ55431.1]; ZT3D7_G10711 [SMQ55556.1]; ZT3D7_G4285 [SMQ49134.1]; ZT3D7_G9841 [SMQ54686.1]; ZT3D7_G4585 [SMQ49434.1]; ZT3D7_G6767 [SMQ51614.1]; ZT3D7_G8186 [SMQ53033.1]
GT33 (1): ZT3D7_G6742 [SMQ51589.1]
GT34 (3): ZT3D7_G2199 [SMQ47052.1]; ZT3D7_G1349 [SMQ46204.1]; ZT3D7_G278 [SMQ45134.1]
GT35 (1): ZT3D7_G9760 [SMQ54605.1]
GT39 (3): ZT3D7_G3109 [SMQ47960.1]; ZT3D7_G1780 [SMQ46634.1]; ZT3D7_G11318 [SMQ56163.1]
GT41 (1): ZT3D7_G9623 [SMQ54468.1]
GT48 (1): ZT3D7_G10583 (fragment) [SMQ55428.1]
GT50 (1): ZT3D7_G5912 [SMQ50759.1]
GT57 (2): ZT3D7_G3675 [SMQ48525.1]; ZT3D7_G1119 [SMQ45974.1]
GT58 (1): ZT3D7_G9464 [SMQ54309.1]
GT59 (1): ZT3D7_G10967 [SMQ55812.1]
GT62 (3): ZT3D7_G10813 [SMQ55658.1]; ZT3D7_G9331 [SMQ54177.1]; ZT3D7_G1840 [SMQ46694.1]
GT64 (1): ZT3D7_G1683 [SMQ46537.1]
GT66 (1): ZT3D7_G1102 [SMQ45957.1]
GT69 (1): ZT3D7_G3197 (fragment) [SMQ48048.1]
GT71 (2): ZT3D7_G10212 [SMQ55057.1]; ZT3D7_G9843 [SMQ54688.1]
GT76 (1): ZT3D7_G3772 [SMQ48622.1]
GT90 (4): ZT3D7_G6194 [SMQ51041.1]; ZT3D7_G1221 [SMQ46076.1]; ZT3D7_G9347 [SMQ54192.1]; ZT3D7_G4406 [SMQ49255.1]
GT139 (1): ZT3D7_G6254 [SMQ51101.1]
GTnc (20): ZT3D7_G6404 [SMQ51251.1]; ZT3D7_G10080 [SMQ54925.1]; ZT3D7_G5314 [SMQ50161.1]; ZT3D7_G5748 [SMQ50595.1]; ZT3D7_G6914 [SMQ51761.1]; ZT3D7_G6351 (fragment) [SMQ51198.1]; ZT3D7_G9061 (fragment) [SMQ53907.1]; ZT3D7_G7689 [SMQ52536.1]; ZT3D7_G7738 (fragment) [SMQ52585.1]; ZT3D7_G7735 [SMQ52582.1]; ZT3D7_G4486 [SMQ49335.1]; ZT3D7_G7827 [SMQ52674.1]; ZT3D7_G4760 [SMQ49609.1]; ZT3D7_G9053 [SMQ53899.1]; ZT3D7_G2489 (fragment) [SMQ47342.1]; ZT3D7_G5617 [SMQ50464.1]; ZT3D7_G554 [SMQ45410.1]; ZT3D7_G2590 [SMQ47442.1]; ZT3D7_G9537 [SMQ54382.1]; ZT3D7_G9153 (fragment) [SMQ53999.1]
PL1 (2): ZT3D7_G6403 [SMQ51250.1]; ZT3D7_G4550 [SMQ49399.1]
PL3 (1): ZT3D7_G1400 (fragment) [SMQ46255.1]
CE1 (1): ZT3D7_G10230 [SMQ55075.1]
CE3 (1): ZT3D7_G143 [SMQ44999.1]
CE4 (4): ZT3D7_G11503 [SMQ56348.1]; ZT3D7_G8422 (fragment) [SMQ53269.1]; ZT3D7_G10131 [SMQ54976.1]; ZT3D7_G610 [SMQ45466.1]
CE5 (6): ZT3D7_G1556 [SMQ46410.1]; ZT3D7_G6976 [SMQ51823.1]; ZT3D7_G2864 [SMQ47716.1]; ZT3D7_G9261 [SMQ54107.1]; ZT3D7_G10785 [SMQ55630.1]; ZT3D7_G3350 [SMQ48201.1]
CE8 (1): ZT3D7_G1567 [SMQ46421.1]
CE16 (2): ZT3D7_G6208 [SMQ51055.1]; ZT3D7_G10056 [SMQ54901.1]
AA1 (8): ZT3D7_G7180 [SMQ52027.1]; ZT3D7_G6346 [SMQ51193.1]; ZT3D7_G2242 [SMQ47095.1]; ZT3D7_G6347 [SMQ51194.1]; ZT3D7_G1944 [SMQ46798.1]; ZT3D7_G2241 [SMQ47094.1]; ZT3D7_G2740 [SMQ47592.1]; ZT3D7_G4352 [SMQ49201.1]
AA2 (2): ZT3D7_G1344 (fragment) [SMQ46199.1]; ZT3D7_G11241 [SMQ56086.1]
AA3 (19): ZT3D7_G6020 (fragment) [SMQ50867.1]; ZT3D7_G4648 [SMQ49497.1]; ZT3D7_G3617 [SMQ48468.1]; ZT3D7_G9385 [SMQ54230.1]; ZT3D7_G1904 [SMQ46758.1]; ZT3D7_G776 [SMQ45631.1]; ZT3D7_G2435 [SMQ47288.1]; ZT3D7_G6691 [SMQ51538.1]; ZT3D7_G4350 [SMQ49199.1]; ZT3D7_G7744 [SMQ52591.1]; ZT3D7_G6246 [SMQ51093.1]; ZT3D7_G747 [SMQ45602.1]; ZT3D7_G5078 (fragment) [SMQ49927.1]; ZT3D7_G9598 [SMQ54443.1]; ZT3D7_G6289 (fragment) [SMQ51136.1]; ZT3D7_G5340 [SMQ50187.1]; ZT3D7_G6631 [SMQ51478.1]; ZT3D7_G8128 [SMQ52975.1]; ZT3D7_G8368 [SMQ53215.1]
AA5 (1): ZT3D7_G7285 [SMQ52132.1]
AA6 (1): ZT3D7_G5437 [SMQ50284.1]
AA7 (1): ZT3D7_G4536 (fragment) [SMQ49385.1]
AA9 (2): ZT3D7_G3415 [SMQ48266.1]; ZT3D7_G1459 [SMQ46313.1]
AA11 (5): ZT3D7_G3742 [SMQ48592.1]; ZT3D7_G8504 [SMQ53351.1]; ZT3D7_G8304 [SMQ53151.1]; ZT3D7_G1266 [SMQ46121.1]; ZT3D7_G1746 (fragment) [SMQ46600.1]
AA12 (1): ZT3D7_G1671 [SMQ46525.1]
AAnc (1): ZT3D7_G5929 [SMQ50776.1]
CBM18 (2): ZT3D7_G6955 [SMQ51802.1]; ZT3D7_G10208 [SMQ55053.1]
CBM18+CBM18 (1): ZT3D7_G8923 [SMQ53769.1]
CBM18+CBM18+GH18 (1): ZT3D7_G8855 [SMQ53701.1]
CBM18+GH16 (1): ZT3D7_G211 [SMQ45067.1]
CBM20 (1): ZT3D7_G7671 [SMQ52518.1]
CBM20+AA1 (1): ZT3D7_G6412 [SMQ51259.1]
CBM21 (1): ZT3D7_G3723 [SMQ48573.1]
CBM48 (2): ZT3D7_G8706 [SMQ53552.1]; ZT3D7_G565 [SMQ45421.1]
CBM48+GH13 (1): ZT3D7_G3082 [SMQ47934.1]
CBM50 (6): ZT3D7_G8564 [SMQ53411.1]; ZT3D7_G8854 [SMQ53700.1]; ZT3D7_G8367 [SMQ53214.1]; ZT3D7_G5394 [SMQ50241.1]; ZT3D7_G7970 [SMQ52817.1]; ZT3D7_G8566 [SMQ53413.1]
CBM50+CBM18+GH18 (1): ZT3D7_G1936 [SMQ46790.1]
CBM50+CBM50+CBM50 (1): ZT3D7_G10300 [SMQ55145.1]
CBM52 (1): ZT3D7_G6333 [SMQ51180.1]
CBM63 (2): ZT3D7_G9227 [SMQ54073.1]; ZT3D7_G3401 [SMQ48252.1]

The entry described above is Zymoseptoria tritici ST99CH_3D7.